Carbohydrate-active enzymes of one genome, by CAZy family (locus or protein name [GenBank protein]).
Glycoside Hydrolases (GH) in 32 proteins; GlycosylTransferases (GT) in 28 proteins; Polysaccharide Lyases (PL) in 2 proteins; Carbohydrate Esterases (CE) in 2 proteins; Carbohydrate-Binding Modules (CBM) in 8 proteins

GH1 (4): SSUST1_1388 [AER21742.1]; SSUST1_0195 [AER20620.1]; SSUST1_0907 [AER21287.1]; SSUST1_1974 [AER22316.1]
GH2 (1): SSUST1_0794 (UidA) [AER21176.1]
GH3 (4): SSUST1_0801 [AER21183.1]; SSUST1_1553 [AER21902.1]; SSUST1_2039 [AER22378.1]; SSUST1_2041 [AER22380.1]
GH4 (1): SSUST1_1975 [AER22317.1]
GH13 (2): SSUST1_1433 [AER21785.1]; SSUST1_0227 [AER20651.1]
GH16+GH20 (1): SSUST1_1181 [AER21547.1]
GH20 (1): SSUST1_1808 (GcnA) [AER22155.1]
GH23 (1): SSUST1_0985 [AER21360.1]
GH25 (1): SSUST1_0524 [AER20922.1]
GH32 (2): SSUST1_0622 [AER21013.1]; SSUST1_1703 [AER22052.1]
GH35 (1): SSUST1_0450 [AER20856.1]
GH36 (1): SSUST1_0185 [AER20610.1]
GH38 (1): SSUST1_1810 [AER22157.1]
GH73 (1): SSUST1_0672 (fragment) [AER21058.1]
GH77 (1): SSUST1_2026 [AER22365.1]
GH85+CBM32 (1): SSUST1_1813 [AER22160.1]
GH88 (1): SSUST1_0743 [AER21127.1]
GH92 (1): SSUST1_1812 [AER22159.1]
GH125 (1): SSUST1_1811 [AER22158.1]
GH170 (1): SSUST1_1973 [AER22315.1]
GT1 (2): SSUST1_1240 (fragment) [AER21602.1]; SSUST1_1241 (fragment) [AER21603.1]
GT2 (10): SSUST1_1236 (Cps2J) [AER21598.1]; SSUST1_0684 [AER21070.1]; SSUST1_1237 (Csp2K) [AER21599.1]; SSUST1_1235 [AER21597.1]; SSUST1_0677 [AER21063.1]; SSUST1_0687 [AER21073.1]; SSUST1_0937 [AER21312.1]; SSUST1_2038 [AER22377.1]; SSUST1_1775 [AER22122.1]; SSUST1_0338 (fragment) [AER20752.1]
GT4 (5): SSUST1_0676 [AER21062.1]; SSUST1_0591 [AER20982.1]; SSUST1_0685 [AER21071.1]; SSUST1_0590 [AER20981.1]; SSUST1_0686 [AER21072.1]
GT5 (1): SSUST1_0928 [AER21303.1]
GT8 (1): SSUST1_0683 [AER21069.1]
GT28 (1): SSUST1_0479 (MurG) [AER20881.1]
GT35 (2): SSUST1_0392 (GlgP) [AER20801.1]; SSUST1_1295 [AER21651.1]
GT51 (3): SSUST1_0412 [AER20821.1]; SSUST1_0133 [AER20562.1]; SSUST1_1880 [AER22227.1]
GT119 (2): SSUST1_0527 [AER20925.1]; SSUST1_1411 [AER21763.1]
GTnc (1): SSUST1_0689 [AER21075.1]
PL12 (1): SSUST1_0750 [AER21134.1]
CE4 (1): SSUST1_1514 (PgdA) [AER21866.1]
CE9 (1): SSUST1_0704 [AER21090.1]
CBM41+CBM41+GH13+CBM41+CBM41+CBM48+GH13 (1): SSUST1_1962 [AER22304.1]
CBM48+GH13 (1): SSUST1_0927 (GlgB) [AER21302.1]
CBM50 (1): SSUST1_2061 [AER22400.1]
CBM68+CBM48+GH13 (1): SSUST1_2032 [AER22371.1]
CBM70+PL8 (1): SSUST1_0748 [AER21132.1]

Name of this entry: Streptococcus suis ST1.